L-serine biosynthesis II

Organism: Solanum melongena
Source: EggplantCyc enzyme list, placed on PMN pathways by enzyme name (computationally predicted pathway/genome database)
The source copy stores no step order; order and directions below are inferred from shared metabolites.

Reaction steps:
1. H2O + 3-phospho-D-glycerate => D-glycerate + phosphate (EC 3.1.3.38; 3-PHOSPHOGLYCERATE-PHOSPHATASE-RXN; location: periplasm (sensu Gram-negative Bacteria))
   no enzyme is linked to this step in the database
2. D-glycerate + NAD(P)+ <=> hydroxypyruvate + NAD(P)H + H+ (EC 1.1.1.81; HYDROXYPYRUVATE-REDUCTASE-RXN)
   enzyme: hydroxypyruvate reductase, encoded by SME2.5_02246.1_G00003.1, SME2.5_02246.1_G00004.1, SME2.5_02556.1_G00005.1, SME2.5_06407.1_G00003.1, SME2.5_01194.1_G00007.1, SME2.5_09049.1_G00002.1, SME2.5_01638.1_G00002.1
3. glycine + hydroxypyruvate <=> glyoxylate + L-serine (EC 2.6.1.45; SERINE-GLYOXYLATE-AMINOTRANSFERASE-RXN)
   no enzyme is linked to this step in the database
4. L-alanine + hydroxypyruvate <=> pyruvate + L-serine (EC 2.6.1.51; SERINE--PYRUVATE-AMINOTRANSFERASE-RXN)
   no enzyme is linked to this step in the database
   follows step 2

Genes (7): SME2.5_02246.1_G00003.1, SME2.5_02246.1_G00004.1, SME2.5_02556.1_G00005.1, SME2.5_06407.1_G00003.1, SME2.5_01194.1_G00007.1, SME2.5_09049.1_G00002.1, SME2.5_01638.1_G00002.1

Identifier: PWY-8011
Synonyms: glycerate–serine pathway
Pathway class: L-serine Biosynthesis
Linked pathways: 3-phospho-D-glycerate -> glycolysis IV (plant cytosol)
Expected taxonomic range: Viridiplantae
Expected taxonomic range: Viridiplantae
References: PMID 29593770, 10970181, 9177031, 21205613, 23098902, 13385257, 4315933

Summary (from the reference record of this pathway):
General Background L-serine biosynthesis is a major metabolic pathway in many organisms. Its end product, L-serine, is not only used in protein synthesis, but also as a precursor for the biosynthesis of glycine, cysteine, tryptophan, and phospholipids. In addition, it directly or indirectly serves as a source of one-carbon units for the biosynthesis of various compounds. Three different L-serine biosynthetic pathways operate in plants. The best studied pathway occurs in relation to photorespiration, where serine is formed from two molecules of glycine. Another pathway, which operates in plastids and forms 3-phosphooxypyruvate as an intermediate, is described in L-serine biosynthesis I. The third pathway, described here, is initiated in the cytosol and involves a (R)-glycerate intermediate. Sbout This Pathway The glycerate–serine pathway is initiated in the cytosol by the enzyme EC 3.1.3.38, 3-phosphoglycerate phosphatase (PGA phosphatase). This enzyme, which has been described in 1971 [PMID 10970181], has not been studied since and the gene encoding it is not known yet. The enzyme has a broad specificity, but 3-phospho-D-glycerate is its preferred substrate. It is confined to the cytosol and is active at low pH (optimum pH 5.9). Its activity was found high in a C4 plant (sorghum), where serine formation via the photorespiratory pathway is very limited due to a low or absent photorespiration. So far PGA phosphatase has only been reported from plants. The second step of the pathway is catalyzed by isoforms of glycerate dehydrogenase/hydroxypyruvate reductases (HPRs). Three isoforms of hydroxypyruvate reductase have been described in plants - a peroxisomal form (HPR1) [PMID 9177031], a cytosolic form (HPR2) [PMID 3548703, 3281657, 16667010, 2039466, 18952776], and a plastidal form (HPR3) [PMID 16666441, 21205613]. While the cytosolic isoform is the most relevant to this cytosolic pathway, it is not impossible that the pathway occurs under certain conditions also in the peroxisome or plastid [PMID 29593770]. Enzymes catalyzing the last step of the pathway, aminotransferases that form L-serine from hydroxypyruvate, exist in the peroxisome, cytosol and plastid [PMID 21205613]. The reaction can proceed with either L-alanine (EC 2.6.1.51, serine—pyruvate transaminase) or glycine (EC 2.6.1.45, serine—glyoxylate transaminase) as the amino group donor. The Arabidopsis enzyme AGT1, which is classified as EC 2.6.1.14, asparagine—oxo-acid transaminase, can transaminate hydroxypyruvate using L-alanine, L-asparagine, glycine and other amino acids [PMID 23098902]. While the first enzyme of the pathway has so far been described only from plants, the later steps of the pathway, resulting in the production of L-serine from (R)-glycerate, have been described from animals [PMID 13385257] and bacteria [PMID 4315933].
